One subsystem of EMBL GEMs Tatlockia micdadei ATCC 33218, a genome-scale metabolic model of Tatlockia micdadei ATCC 33218: 7 reactions and 4 genes.
The model file names no subsystems; reactions are grouped by the subsystem or pathway that their identifiers have in BiGG, VMH, KEGG or MetaCyc, so a group may be only a fragment of its pathway.

- Glycolaldehyde + H2O + NAD+ -> Glycolate + 2 H+ + NADH in the cytosol. Glycolaldehyde dehydrogenase (EC 1.2.1.21), no gene assigned.
- 5,10-Methylenetetrahydrofolate + NADP+ <-> 5,10-Methenyltetrahydrofolate + NADPH in the cytosol. Methylenetetrahydrofolate dehydrogenase (NADP) (EC 1.5.1.5), encoded by WP_045099440.1.
- H2O + 5,10-Methenyltetrahydrofolate <-> 10-Formyltetrahydrofolate + H+ in the cytosol. Methenyltetrahydrofolate cyclohydrolase (EC 3.5.4.9), encoded by WP_045099440.1.
- H2O + 5,10-Methenyltetrahydrofolate -> 5-Formyltetrahydrofolate + H+ in the cytosol. Tetrahydrofolate aminomethyltransferase (EC 2.1.2.10), encoded by WP_045099898.1.
- 5-Formyltetrahydrofolate + H+ -> H2O + 5,10-Methenyltetrahydrofolate in the cytosol. Aminomethyltransferase (EC 2.1.2.10), encoded by WP_045099979.1.
- 7,8-Dihydrofolate + NADP+ <-> NADPH + Folate in the cytosol. Dihydrofolate reductase, encoded by WP_045100232.1.
- NADPH + Folate -> 7,8-Dihydrofolate + NADP+ in the cytosol. Folate reductase (EC 1.5.1.3), encoded by WP_045100232.1.

Genes: WP_045100232.1, WP_045099979.1, WP_045099440.1, WP_045099898.1

Subsystem: Folate Metabolism